A KEGG organism pathway
Organism: Streptomyces rapamycinicus (Prokaryotes > Bacteria > Actinomycetota > Streptomyces)
The steps and any description are KEGG's general ones. This genome's genes are matched to them by orthology.

[Genes]
dnaK (M271_05955): molecular chaperone DnaK [K04043]
dnaK (M271_23970): molecular chaperone DnaK [K04043]
groEL (M271_21065): molecular chaperone GroEL [K04077; EC 5.6.1.7]
groEL (M271_27860): molecular chaperone GroEL [K04077; EC 5.6.1.7]
M271_33105: tRNA-Met [K14230]

The pathway described above: Integrated stress response (ISR) signaling pathway - Streptomyces rapamycinicus
KEGG pathway src04156
Class: Cellular Processes > Cell growth and death
